EMBL GEMs Sedimenticola selenatireducens DSM 17993: Exchange and demand reactions
Organism: Sedimenticola selenatireducens DSM 17993
122 reactions.

Boundary reactions, extracellular space, both ways: H2O; Meso-2,6-Diaminoheptanedioate; H+; Bicarbonate; D-Glycerate 2-phosphate; L-Leucine; 3 Hydroxyphenylacetic acid; 3-Methylbutanoic acid; 3-Phospho-D-glycerate; 4-Hydroxybenzaldehyde; L-Alanine; 4-Hydroxy-L-threonine; Chloride; Acetoacetate; Acetaldehyde; Acetate; Cis-Aconitate; Phosphate; Ammonium; D-Alanyl-D-alanine; L-Asparagine; L-Cysteine; D-Alanine; Glycine; L-Threonine; L-Arginine; Cys-Gly; Maltose; D Arabinose; Fe3+; L-Lysine; Ornithine; Potassium; L-Proline; Methanol; Butyrate (n-C4:0); Benzaldehyde; Benzoate; Calcium; Citrate; Magnesium; Mn2+; Co2+; Zinc; Succinate; Cold adapted KDO(2)-lipid (A); CO2; Cu2+; Cu+; O2; L-Glutamate; Dodecanoate (n-C12:0); Deoxyribose; D-Galacturonate; Hexadecanoate (n-C16:0); Hexadecenoate (n-C16:1); Octadecanoate (n-C18:0); Octadecenoate (n-C18:1); Tetradecanoate (n-C14:0); Ethanolamine; Ethanol; H2; Formaldehyde; Fe2+; Formamide; D-Fructose; Sn-Glycero-3-phosphoethanolamine; Galactitol; Reduced glutathione; D-Glucuronate; Glycerol; Guanine; Hydrogen sulfide; L-Histidine; 4-Hydroxyphenylacetate; Hypoxanthine; Hexanoate (n-C6:0); Isobutyrate; Isocitrate; L-Isoleucine; KDO(2)-lipid IV(A); KDO(2)-lipid (A); Melibiose; L-Methionine; Molybdate; Undecaprenyl diphosphate; Nitrous oxide; NMN; Nitrite; N Ribosylnicotinamide C11H15N2O5; Nitrate; Nitric oxide; Oxaloacetate; Undecaprenyl diphosphate galactose-rhamnose-mannose-abequose-acetyl; Phenylacetic acid; Propionate (n-C3:0); Phenylpropanoate; L-Prolinylglycine; Pyruvate; Sulfate; L-Valine; Raffinose; Spermidine; Urea; Sulfur; D-tartrate; Tetrathionate; Trimethylamine; Trimethylamine N-oxide; Toluene; Thiosulfate; Tetradecenoate (n-C14:1); Undecaprenyl phosphate; Xanthosine.

Boundary reactions, cytosol, leaves the system: 2-Octaprenyl-6-hydroxyphenol; P-Cresol; 4-Hydroxy-benzyl alcohol; 5'-deoxyribose; Bis-molybdopterin guanine dinucleotide; Heme O; Lipoate (protein bound); Siroheme.